Organism: Salipiger thiooxidans. Proteins placed by automatic annotation (unreviewed entries).

Sub-pathway: betaine aldehyde from choline (cytochrome c reductase route)
Step 1 of 1: choline dehydrogenase (EC 1.1.99.1). Genes: SAMN04488105_101104 (A0A1G7AEG9)
  choline + A = betaine aldehyde + AH2 [RHEA:17433]

Not placed at a step:
Other members. Genes: betI (SAMN04488105_101107, A0A1G7AEM4)

Pathway: betaine biosynthesis via choline pathway (amine and polyamine biosynthesis) in Salipiger thiooxidans.
